Trehalose biosynthesis in Desulfobulbus propionicus DSM 2032

Class: Glycan biosynthesis. Proteins placed by automatic annotation (unreviewed entries).

Member: trehalose-phosphatase (EC 3.1.3.12). Genes: Despr_1890 (A0A7U3YMN4)
  alpha,alpha-trehalose 6-phosphate + H2O = alpha,alpha-trehalose + phosphate [RHEA:23420]
